EMBL GEMs Sphingomonas taxi ATCC 55669: Tyrosine, Tryptophan, and Phenylalanine Metabolism
Organism: Sphingomonas taxi ATCC 55669
19 reactions and 20 genes.
The model file names no subsystems; reactions are grouped by the subsystem or pathway that their identifiers have in BiGG, VMH, KEGG or MetaCyc, so a group may be only a fragment of its pathway.

reaction | equation | compartment | EC | gene rule | PMID
DDPA: 3-deoxy-D-arabino-heptulosonate 7-phosphate synthetase | D-Erythrose 4-phosphate + H2O + Phosphoenolpyruvate => 2-Dehydro-3-deoxy-D-arabino-heptonate 7-phosphate + Phosphate | cytosol | 2.5.1.54 | WP_038660482.1 | -
DHQS: 3-dehydroquinate synthase | 2-Dehydro-3-deoxy-D-arabino-heptonate 7-phosphate => 3-Dehydroquinate + Phosphate | cytosol | 4.2.3.4 | WP_038658988.1 or WP_081974304.1 | -
DHQTi: 3-dehydroquinate dehydratase, irreversible | 3-Dehydroquinate => 3-Dehydroshikimate + H2O | cytosol | 4.2.1.10 | WP_038660641.1 | -
SHK3Dr: Shikimate dehydrogenase | 3-Dehydroshikimate + H+ + NADPH <=> NADP+ + Shikimate | cytosol | 1.1.1.282 | WP_038663109.1 or WP_052075690.1 | -
SHKK: Shikimate kinase | ATP + Shikimate => ADP + H+ + Shikimate 5-phosphate | cytosol | 2.7.1.71 | WP_081974304.1 | -
PSCVT: 3-phosphoshikimate 1-carboxyvinyltransferase | Phosphoenolpyruvate + Shikimate 5-phosphate <=> 5-O-(1-Carboxyvinyl)-3-phosphoshikimate + Phosphate | cytosol | 2.5.1.19 | WP_038662758.1 | -
CHORS: Chorismate synthase | 5-O-(1-Carboxyvinyl)-3-phosphoshikimate => Chorismate + Phosphate | cytosol | 4.2.3.5 | WP_038662721.1 | -
ANS: Anthranilate synthase | Chorismate + L-Glutamine => Anthranilate + L-Glutamate + H+ + Pyruvate | cytosol | 4.1.3.27 | WP_038660228.1 and WP_038666493.1 | -
ANPRT: Anthranilate phosphoribosyltransferase | Anthranilate + 5-Phospho-alpha-D-ribose 1-diphosphate => Diphosphate + N-(5-Phospho-D-ribosyl)anthranilate | cytosol | 2.4.2.18 | WP_038660234.1 | -
PRAIi: Phosphoribosylanthranilate isomerase (irreversible) | N-(5-Phospho-D-ribosyl)anthranilate => 1-(2-Carboxyphenylamino)-1-deoxy-D-ribulose 5-phosphate | cytosol | 5.3.1.24 | WP_038659622.1 | -
IGPS: Indole-3-glycerol-phosphate synthase | 1-(2-Carboxyphenylamino)-1-deoxy-D-ribulose 5-phosphate + H+ => C'-(3-Indolyl)-glycerol 3-phosphate + CO2 + H2O | cytosol | 4.1.1.48 | WP_038660237.1 | -
TRPS1: Tryptophan synthase (indoleglycerol phosphate) | C'-(3-Indolyl)-glycerol 3-phosphate + L-Serine => Glyceraldehyde 3-phosphate + H2O + L-Tryptophan | cytosol | 4.2.1.20 | WP_038659625.1 and WP_038659629.1 | -
TRPS3: Tryptophan synthase (indoleglycerol phosphate) | C'-(3-Indolyl)-glycerol 3-phosphate => Glyceraldehyde 3-phosphate + Indole | cytosol | 4.2.1.20 | WP_038659629.1 | -
TRPS2: Tryptophan synthase (indole) | Indole + L-Serine => H2O + L-Tryptophan | cytosol | 4.2.1.20 | WP_038659625.1 | -
PHETA1: Phenylalanine transaminase | 2-Oxoglutarate + L-Phenylalanine <=> L-Glutamate + Phenylpyruvate | cytosol | 2.6.1.9 | WP_038661659.1 or WP_038667493.1 | -
TYRTA: Tyrosine transaminase | 2-Oxoglutarate + L-Tyrosine <=> 3-(4-Hydroxyphenyl)pyruvate + L-Glutamate | cytosol | 2.6.1.1, 2.6.1.5, 2.6.1.57 | WP_038661659.1 or WP_038667493.1 | -
CHORM: Chorismate mutase | Chorismate => Prephenate | cytosol | 5.4.99.5 | WP_038662415.1 | -
PPND: Prephenate dehydrogenase | NAD+ + Prephenate => 3-(4-Hydroxyphenyl)pyruvate + CO2 + NADH | cytosol | 1.3.1.12 | WP_038662415.1 or WP_038662758.1 or WP_038664519.1 | -
PPNDH: Prephenate dehydratase | H+ + Prephenate => CO2 + H2O + Phenylpyruvate | cytosol | 4.2.1.91 | WP_038667123.1 | -